Pathway: Ubiquinone and other terpenoid-quinone biosynthesis - Rickettsia tillamookensis
KEGG pathway rtl00130
Organism: Rickettsia tillamookensis (Prokaryotes > Bacteria > Alphaproteobacteria > Rickettsia)
Derived from the reference map by orthology, which does not show that the pathway is active here.
Class: Metabolism > Metabolism of cofactors and vitamins

Ubiquinone (UQ), also called coenzyme Q, and plastoquinone (PQ) are electron carriers in oxidative phosphorylation and photosynthesis, respectively. The quinoid nucleus of ubiquinone is derived from the shikimate pathway; 4-hydroxybenzoate is directly formed from chorismate in bacteria, while it can be formed from either chorismate or tyrosine in yeast. The following biosynthesis of terpenoid moiety involves reactions of prenylation, decarboxylation, and three hydroxylations alternating with three methylations. The order of these reactions are somewhat different between bacteria and yeast. Phylloquinone (vitamin K1), menaquinone (vitamin K2), and tocopherol (vitamin E) are fat-soluble vitamins. Phylloquinone is a compound present in all photosynthetic plants serving as a cofactor for photosystem I-mediated electron transport. Menaquinone is an obligatory component of the electron-transfer pathway in bacteria.

Ubiquinone biosynthesis, prokaryotes, chorismate (+ polyprenyl-PP) => ubiquinol (module M00117, partly present):
Step 1: Chorismate <=> 4-Hydroxybenzoate. Reaction R01302. No gene is listed for this step.
Step 2: 4-Hydroxybenzoate + all-trans-Polyprenyl diphosphate => 4-Hydroxy-3-polyprenylbenzoate. all-trans-Polyprenyl diphosphate + 4-Hydroxybenzoate <=> 4-Hydroxy-3-polyprenylbenzoate + Diphosphate (R05000, EC 2.5.1.39). Catalysed by 4-hydroxybenzoate polyprenyltransferase: ubiA (H6P87_01093).
Step 3: 4-Hydroxy-3-polyprenylbenzoate => 2-Polyprenylphenol. 2-Polyprenylphenol + CO2 <=> 4-Hydroxy-3-polyprenylbenzoate (R04985, EC 4.1.1.98). Catalysed by 4-hydroxy-3-polyprenylbenzoate decarboxylase: ubiD (H6P87_01290); flavin prenyltransferase: ubiX (H6P87_00825).
Step 4: 2-Polyprenylphenol => 2-Polyprenyl-6-hydroxyphenol. Reaction R08768. No gene is listed for this step.
Step 5: 2-Polyprenyl-6-hydroxyphenol => 2-Polyprenyl-6-methoxyphenol. 2-Polyprenyl-6-hydroxyphenol + S-Adenosyl-L-methionine <=> 2-Polyprenyl-6-methoxyphenol + S-Adenosyl-L-homocysteine (R08769, EC 2.1.1.222). Catalysed by 2-polyprenyl-6-hydroxyphenyl methylase / 3-demethylubiquinone-9 3-methyltransferase: ubiG_2 (H6P87_00991).
Step 6: 2-Polyprenyl-6-methoxyphenol => 2-Methoxy-6-all-trans-polyprenyl-1,4-benzoquinol. 2-Polyprenyl-6-methoxyphenol + Oxygen <=> 2-Methoxy-6-all-trans-polyprenyl-1,4-benzoquinol + H2O (R12658, EC 1.14.13.-). Catalysed by 2-octaprenyl-6-methoxyphenol hydroxylase: ubiI (H6P87_00870).
Step 7: 2-Methoxy-6-all-trans-polyprenyl-1,4-benzoquinol => 5-Methoxy-2-methyl-3-(all-trans-polyprenyl)benzene-1,4-diol. S-Adenosyl-L-methionine + 2-Methoxy-6-all-trans-polyprenyl-1,4-benzoquinol <=> S-Adenosyl-L-homocysteine + 5-Methoxy-2-methyl-3-(all-trans-polyprenyl)benzene-1,4-diol (R09737, EC 2.1.1.201). Catalysed by demethylmenaquinone methyltransferase / 2-methoxy-6-polyprenyl-1,4-benzoquinol methylase: ubiE (H6P87_01081).
Step 8: 5-Methoxy-2-methyl-3-(all-trans-polyprenyl)benzene-1,4-diol => 3-Demethylubiquinol. 5-Methoxy-2-methyl-3-(all-trans-polyprenyl)benzene-1,4-diol + Reduced acceptor + Oxygen <=> 3-Demethylubiquinol + Acceptor + H2O (R12067, EC 1.14.99.60). Catalysed by 3-demethoxyubiquinol 3-hydroxylase: coq7 (H6P87_00253).
Step 9: 3-Demethylubiquinol => Ubiquinol. S-Adenosyl-L-methionine + 3-Demethylubiquinol <=> S-Adenosyl-L-homocysteine + Ubiquinol (R12657, EC 2.1.1.64). Catalysed by 2-polyprenyl-6-hydroxyphenyl methylase / 3-demethylubiquinone-9 3-methyltransferase: ubiG_2.

Further reactions:
- Demethylmenaquinol => Menaquinol. Demethylmenaquinol + S-Adenosyl-L-methionine <=> Menaquinol + S-Adenosyl-L-homocysteine (R09736, EC 2.1.1.163). Catalysed by demethylmenaquinone methyltransferase / 2-methoxy-6-polyprenyl-1,4-benzoquinol methylase: ubiE.
- Phylloquinone => Phylloquinol. Phylloquinone + NADH + H+ <=> Phylloquinol + NAD+ (R03816, EC 1.6.5.2). Catalysed by NAD(P)H dehydrogenase (quinone): fldP (H6P87_00940).
- Links 2-Polyprenyl-3-methyl-6-methoxy-1,4-benzoquinone and 2-Polyprenyl-3-methyl-5-hydroxy-6-methoxy-1,4-benzoquinone. 2-Polyprenyl-3-methyl-6-methoxy-1,4-benzoquinone + Reduced acceptor + Oxygen <=> 2-Polyprenyl-3-methyl-5-hydroxy-6-methoxy-1,4-benzoquinone + Acceptor + H2O (R08775, EC 1.14.13.-). Catalysed by 3-demethoxyubiquinol 3-hydroxylase: coq7.
- Menaquinone => Menaquinol. Menaquinone + H+ + NADH <=> Menaquinol + NAD+ (R02964, EC 1.6.5.2). Catalysed by NAD(P)H dehydrogenase (quinone): fldP.
- 2-Polyprenyl-6-methoxyphenol + Oxygen <=> 2-Polyprenyl-6-methoxy-1,4-benzoquinone + H2O (R08773, EC 1.14.13.-). Catalysed by 2-octaprenyl-6-methoxyphenol hydroxylase: ubiI.
- 2-Polyprenyl-6-methoxy-1,4-benzoquinone + S-Adenosyl-L-methionine <=> 2-Polyprenyl-3-methyl-6-methoxy-1,4-benzoquinone + S-Adenosyl-L-homocysteine (R08774). Catalysed by demethylmenaquinone methyltransferase / 2-methoxy-6-polyprenyl-1,4-benzoquinol methylase: ubiE.
